Organism: Streptomyces abyssalis. Proteins placed by automatic annotation (unreviewed entries).

Member: ribonucleoside-diphosphate reductase (EC 1.17.4.1). Genes: AN215_23915 (A0A1E7JGE3), AN215_23920 (A0A1E7JIM2)
  a 2'-deoxyribonucleoside 5'-diphosphate + [thioredoxin]-disulfide + H2O = a ribonucleoside 5'-diphosphate + [thioredoxin]-dithiol [RHEA:23252]

Pathway: DNA replication (genetic information processing) in Streptomyces abyssalis.
